MapMan bin: Vesicle trafficking > endocytic trafficking > ESCRT-mediated sorting > ESCRT-III complex > associated component FREE1
Species: Gossypium hirsutum
Database: MapMan bin assignment (PLAZA 5.0)
Identifier: 22.4.1.3.7
Parent bin: Vesicle trafficking > endocytic trafficking > ESCRT-mediated sorting > ESCRT-III complex

Genes assigned to this bin (4):
Gohir.A02G083400, Gohir.A05G184800, Gohir.D02G098700, Gohir.D05G187600
